Predicted complex AKAP1-AKAP11-AKAP13-AKAP14 and others
Organism: Homo sapiens
Complex Portal accession: CPX-22490

Components:
1. AKAP3 (A-kinase anchor protein 3, UniProt O75969)
2. PRKAR1A (cAMP-dependent protein kinase type I-alpha regulatory subunit, UniProt P10644)
3. MAP2 (Microtubule-associated protein 2, UniProt P11137)
4. PRKAR2A (cAMP-dependent protein kinase type II-alpha regulatory subunit, UniProt P13861)
5. PRKACA (cAMP-dependent protein kinase catalytic subunit alpha, UniProt P17612)
6. PRKACG (cAMP-dependent protein kinase catalytic subunit gamma, UniProt P22612)
7. PRKACB (cAMP-dependent protein kinase catalytic subunit beta, UniProt P22694)
8. AKAP5 (A-kinase anchor protein 5, UniProt P24588)
9. PRKAR1B (cAMP-dependent protein kinase type I-beta regulatory subunit, UniProt P31321)
10. PRKAR2B (cAMP-dependent protein kinase type II-beta regulatory subunit, UniProt P31323)
11. PRKX (cAMP-dependent protein kinase catalytic subunit PRKX, UniProt P51817)
12. AKAP13 (A-kinase anchor protein 13, UniProt Q12802)
13. SPA17 (Sperm surface protein Sp17, UniProt Q15506)
14. PDE4DIP (Myomegalin, UniProt Q5VU43)
15. CRYBG3 (Very large A-kinase anchor protein, UniProt Q68DQ2)
16. AKAP14 (A-kinase anchor protein 14, UniProt Q86UN6)
17. GPR161 (G protein-coupled receptor 161, UniProt Q8N6U8)
18. AKAP1 (A-kinase anchor protein 1, mitochondrial, UniProt Q92667)
19. CDK5RAP2 (CDK5 regulatory subunit-associated protein 2, UniProt Q96SN8)
20. AKAP9 (A-kinase anchor protein 9, UniProt Q99996)
21. AKAP19 (A-kinase anchoring protein 19, UniProt Q9BSF0)
22. ROPN1B (Ropporin-1B, UniProt Q9BZX4)
23. ROPN1 (Ropporin-1A, UniProt Q9HAT0)
24. SCN11A (Sodium channel protein type 11 subunit alpha, UniProt Q9UI33)
25. AKAP11 (A-kinase anchor protein 11, UniProt Q9UKA4)
26. PALM2AKAP2 (PALM2-AKAP2 fusion protein, UniProt Q9Y2D5)

hu.MAP: huMAP3_11135.1
Evidence: machine learning method evidence used in automatic assertion (ECO:0008004)